Organism: Triticum aestivum

Inferred computationally, by protein orthology, from the curated rice pathway; names of forms and residue numbers follow that pathway's proteins.

Steps (the source gives no order; links and order are inferred where one step's product is used by another):

Step 1: Localization of GRF10
Equation: Homologues of GRF10 [cytosol] -> Homologues of GRF10 [nucleoplasm]
Where:
  Homologues of GRF10 = any of LOC123141646, LOC123130792, LOC123134282
Next: step 2

Step 2: GRF10:GIF1 complex formation
Equation: Homologues of GIF1 + Homologues of GRF10 -> GRF10:GIF1 complex
Takes place in: nucleoplasm
Where:
  Homologues of GIF1 = any of LOC123091007, LOC123096017, TraesCS4A02G250600
  GRF10:GIF1 complex = complex of Homologues of GIF1, Homologues of GRF10

Step 3: Localization of GRF6
Equation: Homologues of GRF6 [cytosol] -> Homologues of GRF6 [nucleoplasm]
Where:
  Homologues of GRF6 = any of LOC123090965, LOC123087001, LOC123095990
Next: step 4

Step 4: GRF6:GIF1 complex formation
Equation: Homologues of GIF1 + Homologues of GRF6 -> GRF6:GIF1 complex
Takes place in: nucleoplasm
Where:
  GRF6:GIF1 complex = complex of Homologues of GIF1, Homologues of GRF6

Step 5: Localization of IDS1
Equation: Homologues of IDS1 [cytosol] -> Homologues of IDS1 [nucleoplasm]
Where:
  Homologues of IDS1 = any of TraesCS5B02G486900, LOC123123462, LOC543360
Next: step 6

Step 6: IDS1:ASP1 complex formation
Equation: Homologues of TPL/TPR2 + Homologues of IDS1 -> IDS1:ASP1 complex
Takes place in: nucleoplasm
Where:
  Homologues of TPL/TPR2 = any of LOC123157229, LOC123168161, LOC123147107
  IDS1:ASP1 complex = complex of Homologues of TPL/TPR2, Homologues of IDS1

Step 7: Localization of GAMYB
Equation: Homologues of GAMYB [cytosol] -> Homologues of GAMYB [nucleoplasm]
Where:
  Homologues of GAMYB = any of LOC543161, TraesCS3B02G367500, LOC123079511

Step 8: Localization of SPL17
Equation: Homologues of SPL17 [cytosol] -> Homologues of SPL17 [nucleoplasm]
Where:
  Homologues of SPL17 = any of LOC123121932, LOC123104174, LOC123112414

Step 9: Localization of SPL14
Equation: Homologues of IPA1 (SPL14) [cytosol] -> Homologues of IPA1 (SPL14) [nucleoplasm]
Where:
  Homologues of IPA1 (SPL14) = any of LOC123151221, LOC123164613, LOC123157167

Step 10: Conversion of inactive cytokinin to active cytokinin
Equation: H2O + 9-ribosyl-trans-zeatin 5'-phosphate [cytosol] -> trans-zeatin [cytosol] + D-ribose 5-phosphate [cytosol]
Catalyst: Homologues of LOG [cytosol], hydrolase activity, hydrolyzing N-glycosyl compounds (EC 3.2.2)
Where:
  D-ribose 5-phosphate = D-ribofuranose 5-phosphate(2-)
  Homologues of LOG = any of LOC123061373, LOC123070021, LOC123078479

Step 11: Localization of AFB2
Equation: Homologues of AFB2 [cytosol] -> Homologues of AFB2 [nucleoplasm]
Where:
  Homologues of AFB2 = any of TraesCS2B02G302900, TraesCS2A02G286200, LOC123053161

Step 12: Localization of TIR1
Equation: Homologues of TIR1 [cytosol] -> Homologues of TIR1 [nucleoplasm]
Where:
  Homologues of TIR1 = any of TraesCS1D02G099900, TraesCS1B02G119100, TraesCS1A02G091300

Participating genes (33): LOC123053161, LOC123061373, LOC123070021, LOC123078479, LOC123079511, LOC123087001, LOC123090965, LOC123091007, LOC123095990, LOC123096017, LOC123104174, LOC123112414, LOC123121932, LOC123123462, LOC123130792, LOC123134282, LOC123141646, LOC123147107, LOC123151221, LOC123157167, LOC123157229, LOC123164613, LOC123168161, LOC543161, LOC543360, TraesCS1A02G091300, TraesCS1B02G119100, TraesCS1D02G099900, TraesCS2A02G286200, TraesCS2B02G302900, TraesCS3B02G367500, TraesCS4A02G250600, TraesCS5B02G486900

These steps make up the pathway: Reproductive meristem phase change
Plant Reactome R-TAE-9608575; GO: vegetative to reproductive phase transition of meristem (GO:0010228)

Parent pathway: Reproductive structure development